Valine, leucine and isoleucine degradation - Leptolyngbya sp. NIES-3755
KEGG pathway len00280
Organism: Leptolyngbya sp. NIES-3755 (Prokaryotes > Bacteria > Cyanobacteriota > Leptolyngbya)
Projected from a reference pathway through KEGG orthologs, so not all of it need apply to this organism.
Class: Metabolism > Amino acid metabolism

[Reactions]
L-Leucine <=> 4-Methyl-2-oxopentanoate. L-Leucine + 2-Oxoglutarate <=> 4-Methyl-2-oxopentanoate + L-Glutamate (R01090, EC 2.6.1.42). Catalysed by branched-chain amino acid aminotransferase: LEP3755_58350, LEP3755_08730.
Enzyme N6-(dihydrolipoyl)lysine => Enzyme N6-(lipoyl)lysine. Enzyme N6-(dihydrolipoyl)lysine + NAD+ <=> Enzyme N6-(lipoyl)lysine + NADH + H+ (R07618, EC 1.8.1.4). Catalysed by dihydrolipoyl dehydrogenase: LEP3755_57100.
2-Methylacetoacetyl-CoA => Propanoyl-CoA + Acetyl-CoA. Propanoyl-CoA + Acetyl-CoA <=> CoA + 2-Methylacetoacetyl-CoA (R00927, EC 2.3.1.16). Catalysed by acetyl-CoA acyltransferase: LEP3755_29170.
Acetyl-CoA <=> Acetoacetyl-CoA. 2 Acetyl-CoA <=> CoA + Acetoacetyl-CoA (R00238, EC 2.3.1.16). Catalysed by acetyl-CoA acyltransferase: LEP3755_29170.
(S)-3-Hydroxyisobutyrate <=> (S)-Methylmalonate semialdehyde. (S)-3-Hydroxyisobutyrate + NAD+ <=> (S)-Methylmalonate semialdehyde + NADH + H+ (R05066, EC 1.1.1.31). Catalysed by 3-hydroxyisobutyrate dehydrogenase: LEP3755_09720.
L-Valine <=> 3-Methyl-2-oxobutanoic acid. L-Valine + 2-Oxoglutarate <=> 3-Methyl-2-oxobutanoic acid + L-Glutamate (R01214, EC 2.6.1.42). Catalysed by branched-chain amino acid aminotransferase: LEP3755_58350, LEP3755_08730.
2-Methyl-3-oxopropanoate => Propanoyl-CoA. 2-Methyl-3-oxopropanoate + CoA + NAD+ <=> Propanoyl-CoA + CO2 + NADH + H+ (R00922, EC 1.2.1.27). Catalysed by malonate-semialdehyde dehydrogenase (acetylating) / methylmalonate-semialdehyde dehydrogenase: LEP3755_42470.
L-Isoleucine <=> (S)-3-Methyl-2-oxopentanoic acid. L-Isoleucine + 2-Oxoglutarate <=> (S)-3-Methyl-2-oxopentanoic acid + L-Glutamate (R02199, EC 2.6.1.42). Catalysed by branched-chain amino acid aminotransferase: LEP3755_58350, LEP3755_08730.
L-3-Aminoisobutanoate <=> (S)-Methylmalonate semialdehyde. L-Alanine + (S)-Methylmalonate semialdehyde <=> Pyruvate + L-3-Aminoisobutanoate (R04187, EC 2.6.1.18). Catalysed by beta-alanine--pyruvate transaminase: LEP3755_60990.
